Pentose and glucuronate interconversion in Ketogulonicigenium vulgare WSH-001

Class: Carbohydrate metabolism. Proteins placed by automatic annotation (unreviewed entries).

Member: mannonate dehydratase (EC 4.2.1.8). Genes: uxuA (KVU_PA0206, F9YB71)
  D-mannonate = 2-dehydro-3-deoxy-D-gluconate + H2O [RHEA:20097]
Member: glucuronate isomerase (EC 5.3.1.12). Genes: uxaC (KVU_PA0208, F9YB73)
  aldehydo-D-galacturonate = keto-D-tagaturonate [RHEA:27702]
  D-glucuronate = D-fructuronate [RHEA:13049]
